Lipid metabolism > fatty acid biosynthesis > acetyl-CoA generation > plastidial pyruvate dehydrogenase complex > E1 pyruvate dehydrogenase subcomplex > subunit beta
Aquilegia oxysepala, MapMan bin assignment (PLAZA 5.0)

Identifier: 5.1.2.2.1.2
Parent bin: Lipid metabolism > fatty acid biosynthesis > acetyl-CoA generation > plastidial pyruvate dehydrogenase complex > E1 pyruvate dehydrogenase subcomplex

Genes assigned to this bin (1):
- Aqoxy1G01687
